A KEGG organism pathway
Organism: Edwardsiella piscicida EIB202 (Prokaryotes > Bacteria > Enterobacteria > Edwardsiella)
Projected from a reference pathway through KEGG orthologs, so not all of it need apply to this organism.

## Reactions
Succinate <=> Fumarate. Quinone + Succinate <=> Hydroquinone + Fumarate (R02164, EC 1.3.5.1). Catalysed by succinate dehydrogenase flavoprotein subunit: sdhA (ETAE_2586); succinate dehydrogenase iron-sulfur subunit: sdhB (ETAE_2585); succinate dehydrogenase cytochrome b subunit: sdhC (ETAE_2588); succinate dehydrogenase membrane anchor subunit: sdhD (ETAE_2587); succinate dehydrogenase flavoprotein subunit: frdA (ETAE_0338); succinate dehydrogenase iron-sulfur subunit: frdB (ETAE_0337); succinate dehydrogenase subunit C: frdC (ETAE_0336).
Fumarate <=> (S)-Malate. (S)-Malate <=> Fumarate + H2O (R01082, EC 4.2.1.2). Catalysed by fumarate hydratase, class I: ETAE_2114; fumarate hydratase, class II: fumC (ETAE_1708).
Acetyl-CoA => Pyruvate. 2 Reduced ferredoxin + Acetyl-CoA + CO2 + 2 H+ <=> 2 Oxidized ferredoxin + Pyruvate + CoA (R01196, EC 1.2.7.1). Catalysed by pyruvate-ferredoxin/flavodoxin oxidoreductase: nifJ (ETAE_1778), ETAE_2503.
Acetyl-CoA => Pyruvate. Pyruvate + CoA + Oxidized flavodoxin <=> Acetyl-CoA + CO2 + Reduced flavodoxin (R10866, EC 1.2.8.1). Catalysed by pyruvate-ferredoxin/flavodoxin oxidoreductase: nifJ, ETAE_2503.
Pyruvate => Phosphoenolpyruvate. ATP + Pyruvate + H2O <=> AMP + Phosphoenolpyruvate + Orthophosphate (R00199, EC 2.7.9.2). Catalysed by pyruvate, water dikinase: ppsA (ETAE_1789).
Phosphoenolpyruvate => Oxaloacetate. Orthophosphate + Oxaloacetate <=> H2O + Phosphoenolpyruvate + CO2 (R00345, EC 4.1.1.31). Catalysed by phosphoenolpyruvate carboxylase: ETAE_3484.
Oxaloacetate => (S)-Malate. (S)-Malate + NAD+ <=> Oxaloacetate + NADH + H+ (R00342, EC 1.1.1.37). Catalysed by malate dehydrogenase: mdh (ETAE_0386).

## Compounds on the reference map, across all species
CO2; Pyruvate; Acetyl-CoA; 2-Oxoglutarate; Acetate; Oxaloacetate; Succinate; Glyoxylate; Formate; Phosphoenolpyruvate; Malonyl-CoA; Succinyl-CoA; Propanoyl-CoA; Tetrahydrofolate; Fumarate; 5,10-Methylenetetrahydrofolate; (S)-Malate; Citrate; 3-Oxopropanoate; Acetyl phosphate; Succinate semialdehyde; 10-Formyltetrahydrofolate; CO; HCO3-; Isocitrate; Acetoacetyl-CoA; cis-Aconitate; 5-Methyltetrahydrofolate; 5,10-Methenyltetrahydrofolate; (3S)-Citryl-CoA; (S)-Methylmalonyl-CoA; Crotonoyl-CoA; Propenoyl-CoA; 4-Hydroxybutanoic acid; (3S)-Citramalyl-CoA; 3-Hydroxypropanoate; (S)-3-Hydroxybutanoyl-CoA; (R)-Methylmalonyl-CoA; L-Malyl-CoA; 3-Hydroxypropionyl-CoA; L-erythro-3-Methylmalyl-CoA; 2-Methylfumaryl-CoA; 4-Hydroxybutyryl-CoA; 3-Methylfumaryl-CoA

The pathway described above: Carbon fixation pathways in prokaryotes - Edwardsiella piscicida EIB202
KEGG pathway etr00720
Class: Metabolism > Energy metabolism

Carbon fixation is an important pathway for autotrophs living in various environments. Plants and cyanobacteria fix CO2 as organic compounds using solar energy mainly by the reductive pentose phosphate cycle (also called Calvin cycle, Calvin-Benson cycle, or Calvin-Benson-Bassham cycle). There are, at least, five additional carbon fixation pathways known to exist in autotrophic bacteria and archaea, which differ in reducing compounds, energy source, and oxygen sensitivity of enzymes. (i) The reductive citric acid cycle (Arnon-Buchanan cycle) is found in microaerophiles and anaerobes, such as green sulfur bacteria. In one complete turn of this cycle, four molecules of CO2 are fixed by the enzymes that are sensitive to oxygen, resulting in the production of one molecule of oxaloacetate, which is itself an intermediate of the cycle. (ii) The reductive acetyl-CoA pathway (Wood-Ljungdahl pathway) is found in strictly anaerobic bacteria and archaea (Proteobacteria, Planctomycetes, Spirochaetes, and Euryarchaeota), some of which are methane-forming. A bifunctional enzyme, carbon monoxide dehydrogenase/acetyl-CoA synthase, catalyzes the reactions from CO2 to CO and from CO2 to a methyl group, and then to generate acetyl-CoA. (iii) The 3-hydroxypropionate bicycle is found in some green non-sulphur bacteria of the family Chloroflexaceae. In one complete turn of this bicycle, three molecules of bicarbonate are converted into one molecule of pyruvate. In addition, this bicycle provides the secondary benefit of useful intermediates for biosynthesis: acetyl-CoA, glyoxylate, and succinyl-CoA. (iv) The hydroxypropionate-hydroxybutyrate cycle is found in aerobic Crenarchaeota, Acidianus, Metallosphaera, and Sulfolobales. Some of the intermediates and the carboxylation reactions are the same as in the 3-hydroxypropionate bicycle. One complete turn of this cycle generates two molecules of acetyl-CoA, one of which is reutilized in the the cycle and the other is removed for cell material biosynthesis. (v) The dicarboxylate-hydroxybutyrate cycle was named after its intermediates: succinate (a kind of dicarboxylate) and hydroxybutyrate. This cycle has been found only in Ignicoccus hospitals, a strictly anaerobic hyperthermophilic archaea. Recent genome study suggests that this cycle may exist in Desulfurococcales (to which Ignicoccus belongs) and Thermoproteales (a taxon close to the origin of archaea). The first half of the cycle, from acetyl-CoA to succinate-CoA, corresponds to the reductive citric acid cycle and the latter half of the cycle, from succinate-CoA to two molecules of acetyl-CoA, corresponds to the hydroxypropionate-hydroxybutyrate cycle.

## Modules complete in this genome
Phosphate acetyltransferase-acetate kinase pathway, acetyl-CoA => acetate (M00579)

## Related pathways
Carbon fixation by Calvin cycle
